Carbohydrate-active enzymes of one genome, by CAZy family (locus or protein name [GenBank protein]).
Glycoside Hydrolases (GH) in 7 proteins; GlycosylTransferases (GT) in 25 proteins; Carbohydrate Esterases (CE) in 3 proteins; Carbohydrate-Binding Modules (CBM) in 3 proteins

GH23
  PSR69_09220 [WDA43844.1]
GH73
  PSR69_01625 [WDA44316.1]
GH77
  PSR69_04890 (MalQ) [WDA44930.1]
GH191
  PSR69_03455 [WDA44978.1]
  PSR69_07300 [WDA43481.1]
GT2
  PSR69_01835 [WDA44358.1]
  PSR69_05960 [WDA43218.1]
  PSR69_03640 [WDA44690.1]
GT4
  PSR69_08890 [WDA43785.1]
  PSR69_08930 [WDA43792.1]
  PSR69_06785 [WDA43380.1]
  PSR69_07315 (PelF) [WDA43484.1]
  PSR69_08895 [WDA43786.1]
  PSR69_08910 [WDA43788.1]
GT4+CE4
  PSR69_07265 [WDA43474.1]
GT5
  PSR69_04865 [WDA44926.1]
GT9
  PSR69_03650 [WDA44692.1]
  PSR69_03645 [WDA44691.1]
  PSR69_05480 [WDA43125.1]
  PSR69_03660 [WDA44694.1]
  PSR69_06790 [WDA43381.1]
GT19
  PSR69_03905 (LpxB) [WDA44739.1]
GT28
  PSR69_08120 (MurG) [WDA43638.1]
GT30
  PSR69_01490 (TrmB) [WDA44291.1]
GT35
  PSR69_04885 [WDA44986.1]
GT51
  PSR69_03840 (PbpC) [WDA44726.1]
  PSR69_03570 [WDA44676.1]
GT104
  PSR69_04255 (EarP) [WDA44805.1]
GT119
  PSR69_10080 [WDA44001.1]
  PSR69_05640 (RodA) [WDA43156.1]
CE9
  PSR69_06120 (NagA) [WDA43249.1]
CE11
  PSR69_03885 (LpxC) [WDA44735.1]
CBM48+GH13
  PSR69_04650 [WDA44883.1]
  PSR69_04880 (GlgB) [WDA44929.1]
CBM50+CBM50
  PSR69_03365 [WDA44638.1]

This is Fusobacterium nucleatum FNV.